Cysteine degradation

Organism: Phyllostachys edulis
Source: Plant Reactome R-PED-1119612; GO: L-cysteine catabolic process (GO:0019448)

Inferred computationally, by protein orthology, from the curated rice pathway; names of forms and residue numbers follow that pathway's proteins.

Parent pathway: Amino acid catabolism

Steps (the source gives no order):

Step 1: Conversion of L-Cys to L-Ala
Inputs: a protein L-cysteine + L-Cys
Outputs: L-Ala + a protein-S-sulfanylcysteine
Compartment: mitochondrial matrix
Catalyst: PH01004034G0080, cysteine desulfurase activity (EC 2.8.1.7)
Where:
  L-Cys = L-cysteine zwitterion
  L-Ala = L-alanine zwitterion

Step 2: Conversion of L-Cys to sulfide
Inputs: H2O + L-Cys
Outputs: NH3 + S(2-) + PYR
Compartment: peroxisomal matrix
Catalyst: Homologues of L-cysteine desulfhydrase 2, L-cysteine desulfhydrase activity (EC 4.4.1.1)
Where:
  S(2-) = sulfide(2-)
  PYR = pyruvate
  Homologues of L-cysteine desulfhydrase 2 = any of PH01000326G0390, PH01000326G0490

Step 3: Conversion of L-Cys to sulfide
Inputs: H2O + L-Cys
Outputs: NH3 + PYR + S(2-)
Compartment: cytosol
Catalyst: Homologues of L-cysteine desulfhydrase 1, L-cysteine desulfhydrase activity (EC 4.4.1.1)
Where:
  Homologues of L-cysteine desulfhydrase 1 = any of PH01000326G0390, PH01000326G0490

Step 4: Conversion of 3-mercaptopyruvate to pyruvate
Inputs: 3MPYR + HCN
Outputs: HSCN + PYR
Compartment: mitochondrial matrix
Catalyst: Homologues of thiosulfate sulfurtransferase (LOC_OS12G41500.1) [cytosol], 3-mercaptopyruvate sulfurtransferase activity (EC 2.8.1.2)
Where:
  3MPYR = 3-mercaptopyruvate
  HCN = hydrogen cyanide
  HSCN = thiocyanate
  Homologues of thiosulfate sulfurtransferase (LOC_OS12G41500.1) = any of PH01005352G0040, PH01001542G0070

Genes (5): PH01000326G0390, PH01000326G0490, PH01001542G0070, PH01004034G0080, PH01005352G0040